# Purine Ribonucleosides Degradation (SMP0488723)

Organism: Citrobacter amalonaticus Y19
Category: Metabolite Pathway / Metabolic
Propagated by homology from SMP0002088

## Description
Purine ribonucleoside degradation leads to the production of alpha-D-ribose-1-phosphate. Xanthosine is transported into the cytosol through a xapB. Once in the cytosol xanthosine interacts with phosphate through a xanthosine phosphorylase resulting in the release of a xanthine and a alpha-D-ribose-1-phosphate. Adenosine is transported through a nupC or a nupG transporter, once inside the cytosol it can either react with a phosphate through a adenosine phosphorylase resultin in the release of a adenine and an alpha-D-ribose-1-phosphate. Adenosine reacts with water and hydrogen ion through a adenosine deaminase resulting in the release of ammonium and inosine. Inosine reacts with phosphate through a inosine phosphorylase resulting in the release of a hypoxanthine and an alpha-D-ribose-1-phosphate. Guanosine reacts with a phosphate through a guanosine phosphorylase resulting in the release of a guanine and a alpha-D-ribose-1-phosphate.

## Reactions among these elements
1. Adenosine + Water + Hydrogen Ion => Ammonium + Inosine; enzyme: adenosine deaminase
2. Inosine + Phosphate <=> Hypoxanthine + Ribose 1-phosphate; enzyme: Purine nucleoside phosphorylase, purine nucleoside phosphorylase
3. Adenosine + Phosphate <=> Adenine + Ribose 1-phosphate; enzyme: Purine nucleoside phosphorylase, purine nucleoside phosphorylase
4. Guanosine + Phosphate <=> Guanine + Ribose 1-phosphate; enzyme: Purine nucleoside phosphorylase, purine nucleoside phosphorylase
5. Xanthosine + Phosphate <=> Xanthine + Ribose 1-phosphate; enzyme: Purine nucleoside phosphorylase
6. Xanthine + Phosphoribosyl pyrophosphate => Xanthylic acid + diphosphate; enzyme: xanthine-guanine phosphoribosyltransferase

## Proteins
Transporter; Purine nucleoside phosphorylase deoD-type; 3-oxoacyl-[acyl-carrier-protein] reductase; Adenosine deaminase; Purine nucleoside phosphorylase

## Genes in the diagram
F384_02425, deoD, fabG, gpt, F384_01355, F384_13370

## Compounds and other labels in the diagram
Adenine; Adenosine; Ammonium; D-Ribose 5-phosphate; diphosphate; Guanine; Guanosine; Hydrogen Ion; Hypoxanthine; Inosine; Magnesium; Phosphate; Phosphoribosyl pyrophosphate; Ribose 1-phosphate; Water; Xanthine; Xanthosine; Xanthylic acid